Folate transport and metabolism - Scyliorhinus canicula (smaller spotted catshark)
KEGG pathway scau04981
Organism: Scyliorhinus canicula (smaller spotted catshark) (Eukaryotes > Animals > other Vertebrates > Cartilaginous fishes)
The steps and any description are KEGG's general ones. This genome's genes are matched to them by orthology.
Class: Organismal Systems > Digestive system

[Genes]
mthfd1b (119979568): (RefSeq) C-1-tetrahydrofolate synthase, cytoplasmic isoform X1 [K00288; EC 1.5.1.5, 3.5.4.9, 6.3.4.3]
bhmt (119970632): betaine-homocysteine S-methyltransferase [K00544; EC 2.1.1.5]
119977128: homocysteine S-methyltransferase [K00547; EC 2.1.1.10]
mtr (119974997): 5-methyltetrahydrofolate--homocysteine methyltransferase [K00548; EC 2.1.1.13]
shmt1 (119978645): glycine hydroxymethyltransferase [K00600; EC 2.1.2.1]
fpgs (119955429): folylpolyglutamate synthase [K01930; EC 6.3.2.17]
mthfs (119974472): 5-formyltetrahydrofolate cyclo-ligase [K01934; EC 6.3.3.2]
abcc1 (119978207): ATP-binding cassette, subfamily C (CFTR/MRP), member 1 [K05665; EC 7.6.2.3]
abcc3 (119952907): ATP-binding cassette, subfamily C (CFTR/MRP), member 3 [K05667]
119951991: ATP-binding cassette, subfamily C (CFTR/MRP), member 5 [K05668]
abcc5 (119975930): ATP-binding cassette, subfamily C (CFTR/MRP), member 5 [K05668]
abcc4 (119977240): ATP-binding cassette, subfamily C (CFTR/MRP), member 4 [K05673]
119950880: broad substrate specificity ATP-binding cassette transporter ABCG2-like isoform X1 [K05681]
119956197: broad substrate specificity ATP-binding cassette transporter ABCG2-like [K05681]
119963534: broad substrate specificity ATP-binding cassette transporter ABCG2 [K05681]
119963558: broad substrate specificity ATP-binding cassette transporter ABCG2-like [K05681]
119968062: ABC transporter G family member 14-like [K05681]
119958827: MFS transporter, OCT family, solute carrier family 22 (organic anion transporter), member 6 [K08203]
folr (119977705): (RefSeq) folate receptor [K13649]
slco2b1 (119977672): solute carrier organic anion transporter family, member 2B [K14352]
naalad2 (119977689): glutamate carboxypeptidase II (folate hydrolase 1) [K14592; EC 3.4.17.21]
slc19a1 (119959372): solute carrier family 19 (folate transporter), member 1 [K14609]
slc46a1 (119975146): MFS transporter, PCFT/HCP family, solute carrier family 46 (folate transporter), member 1 [K14613]
119975303: MFS transporter, PCFT/HCP family, solute carrier family 46 (folate transporter), member 1 [K14613]
mthfr (119950864): methylenetetrahydrofolate reductase (NADPH) [K25004; EC 1.5.1.53]
